FAD biosynthesis in Jeotgalicoccus meleagridis

Class: Cofactor biosynthesis. Proteins placed by automatic annotation (unreviewed entries).

Sub-pathway: FAD from FMN
Step 1 of 1: FAD synthase (EC 2.7.7.2); riboflavin kinase (EC 2.7.1.26). Genes: ribF (JEODO184_01569, A0A6V7RLG2)
  FMN + ATP + H(+) = FAD + diphosphate [RHEA:17237]
  riboflavin + ATP = FMN + ADP + H(+) [RHEA:14357]
